Organism: Sorghum bicolor
Source: MapMan bin assignment (PLAZA 5.0)

Genes assigned to this bin (1):
- LOC110431030 (protein POOR HOMOLOGOUS SYNAPSIS 1)

MapMan bin: Cell cycle organisation > mitosis and meiosis > meiotic recombination > meiotic double strand break processing > regulatory protein for RAD50 nuclear import (PHS1)
Identifier: 13.3.5.3.2
Parent bin: Cell cycle organisation > mitosis and meiosis > meiotic recombination > meiotic double strand break processing
